Organism: Natrinema salifodinae. Proteins placed by automatic annotation (unreviewed entries).

Member: glucuronate isomerase (EC 5.3.1.12). Genes: SAMN05216285_0703 (A0A1I0MBY4)
  D-glucuronate = D-fructuronate [RHEA:13049]

Pathway: pentose and glucuronate interconversion (carbohydrate metabolism) in Natrinema salifodinae.
